L-histidine degradation into L-glutamate in Hymenobacter elongatus

Class: Amino-acid degradation. Proteins placed by automatic annotation (unreviewed entries).

Sub-pathway: N-formimidoyl-L-glutamate from L-histidine
Step 1 of 3: histidine ammonia-lyase (EC 4.3.1.3). Genes: hutH (E5J99_01280, A0A4Z0PTL0)
  L-histidine = trans-urocanate + NH4(+) [RHEA:21232]
Step 2 of 3: urocanate hydratase (EC 4.2.1.49). Genes: hutU (E5J99_05575, A0A4Z0PQQ0)
  4-imidazolone-5-propanoate = trans-urocanate + H2O [RHEA:13101]
Step 3 of 3: imidazolonepropionase (EC 3.5.2.7). Genes: hutI (E5J99_05470, A0A4Z0PQM3)
  4-imidazolone-5-propanoate + H2O = N-formimidoyl-L-glutamate [RHEA:23660]
